Vesicle trafficking > post-Golgi trafficking > vesicle tethering > GARP/EARP complexes
Capsicum annuum, MapMan bin assignment (PLAZA 5.0)

Identifier: 22.3.4.8
Parent bin: Vesicle trafficking > post-Golgi trafficking > vesicle tethering
Child terms with annotated genes: Vesicle trafficking > post-Golgi trafficking > vesicle tethering > GARP/EARP complexes > component VPS51/UNH (3); Vesicle trafficking > post-Golgi trafficking > vesicle tethering > GARP/EARP complexes > component VPS52/POK (1); Vesicle trafficking > post-Golgi trafficking > vesicle tethering > GARP/EARP complexes > component VPS53/HIT1 (2); Vesicle trafficking > post-Golgi trafficking > vesicle tethering > GARP/EARP complexes > GARP-specific component VPS54 (2); Vesicle trafficking > post-Golgi trafficking > vesicle tethering > GARP/EARP complexes > EARP-specific component Syndetin-like (1)

Vesicle trafficking > post-Golgi trafficking > vesicle tethering > GARP/EARP complexes > component VPS51/UNH (3):
- CAN.G777.12
- CAN.G1280.26
- CAN.G777.11

Vesicle trafficking > post-Golgi trafficking > vesicle tethering > GARP/EARP complexes > component VPS52/POK (1):
- CAN.G473.93

Vesicle trafficking > post-Golgi trafficking > vesicle tethering > GARP/EARP complexes > component VPS53/HIT1 (2):
CAN.G466.12, CAN.G998.14

Vesicle trafficking > post-Golgi trafficking > vesicle tethering > GARP/EARP complexes > GARP-specific component VPS54 (2):
- CAN.G306.7
- CAN.G954.8

Vesicle trafficking > post-Golgi trafficking > vesicle tethering > GARP/EARP complexes > EARP-specific component Syndetin-like (1):
- CAN.G644.49
